Valine, leucine, and isoleucine metabolism in Salimicrobium halophilum DSM 4771
Subsystem of EMBL GEMs Salimicrobium halophilum DSM 4771, a genome-scale metabolic model of Salimicrobium halophilum DSM 4771. It holds 19 reactions and 17 genes.
The model file names no subsystems; reactions are grouped by the subsystem or pathway that their identifiers have in BiGG, VMH, KEGG or MetaCyc, so a group may be only a fragment of its pathway.

1. 3-hydroxyisobutyryl-CoA hydrolase (3HBCOAHL), EC 3.1.2.4
   H2O + (S)-3-Hydroxyisobutyryl-CoA → Coenzyme A + H+ + 3-Hydroxy-2-methylpropanoate  (cytosol)

2. Acetolactate synthase (ACLS), EC 2.2.1.6
   H+ + 2 Pyruvate → (S)-2-Acetolactate + CO2  (cytosol)
   Genes: WP_093193043.1 or (WP_093192833.1 and WP_093192835.1)

3. Ketol-acid reductoisomerase (2,3-dihydroxy-3-methylbutanoate) (KARA1), EC 1.1.1.86
   (R)-2,3-Dihydroxy-3-methylbutanoate + Nicotinamide adenine dinucleotide phosphate ⇌ (S)-2-Acetolactate + H+ + Nicotinamide adenine dinucleotide phosphate - reduced  (cytosol)
   Genes: WP_093192836.1

4. Acyl CoA dehydrogenase  isobutyryl CoA (ACOADH2), EC 1.3.99.2
   O2 + 2 Isobutyryl-CoA → 2 H2O + 2 2-Methylprop-2-enoyl-CoA  (cytosol)
   Genes: WP_093192390.1 or WP_093194264.1 or WP_093194551.1

5. Dihydroxy-acid dehydratase (2,3-dihydroxy-3-methylbutanoate) (DHAD1), EC 4.2.1.9
   (R)-2,3-Dihydroxy-3-methylbutanoate → 3-Methyl-2-oxobutanoate + H2O  (cytosol)
   Genes: WP_093194256.1

6. 2-isopropylmalate synthase (IPPS), EC 2.3.3.13
   3-Methyl-2-oxobutanoate + Acetyl-CoA + H2O → 3-Carboxy-3-hydroxy-4-methylpentanoate + Coenzyme A + H+  (cytosol)
   Genes: WP_093192837.1

7. 2-isopropylmalate hydratase (IPPMIb), EC 4.2.1.33
   2-Isopropylmaleate + H2O ⇌ 3-Carboxy-3-hydroxy-4-methylpentanoate  (cytosol)
   Genes: WP_093192839.1 and WP_093192840.1

8. Valine dehydrogenase (VALDHr), EC 1.4.1.23, 1.4.1.9
   H2O + Nicotinamide adenine dinucleotide + L-Valine ⇌ 3-Methyl-2-oxobutanoate + H+ + Nicotinamide adenine dinucleotide - reduced + Ammonium  (cytosol)
   Genes: WP_093191029.1

9. Valine transaminase (VALTA), EC 2.6.1.6
   2-Oxoglutarate + L-Valine ⇌ 3-Methyl-2-oxobutanoate + L-Glutamate  (cytosol)
   Genes: WP_093192800.1 or WP_093192831.1

10. Isoleucine transaminase (ILETA), EC 2.6.1.42
   2-Oxoglutarate + L-Isoleucine ⇌ (S)-3-Methyl-2-oxopentanoate + L-Glutamate  (cytosol)
   Genes: WP_093192800.1 or WP_093192831.1

11. Leucine transaminase (LEUTA), EC 2.6.1.67
   2-Oxoglutarate + L-Leucine ⇌ 4-Methyl-2-oxopentanoate + L-Glutamate  (cytosol)
   Genes: WP_093192800.1 or WP_093192831.1

12. L leucine dehydrogenase (LLEUDr), EC 1.4.1.9
   H2O + L-Leucine + Nicotinamide adenine dinucleotide ⇌ 4-Methyl-2-oxopentanoate + H+ + Nicotinamide adenine dinucleotide - reduced + Ammonium  (cytosol)
   Genes: WP_093191029.1

13. 3-isopropylmalate dehydrogenase (IPMD), EC 1.1.1.85
   3-Carboxy-2-hydroxy-4-methylpentanoate + Nicotinamide adenine dinucleotide → 3-Carboxy-4-methyl-2-oxopentanoate + H+ + Nicotinamide adenine dinucleotide - reduced  (cytosol)
   Genes: WP_093192838.1

14. 2-Oxo-4-methyl-3-carboxypentanoate decarboxylation (OMCDC), EC 1.1.1.85
   3-Carboxy-4-methyl-2-oxopentanoate + H+ → 4-Methyl-2-oxopentanoate + CO2  (cytosol)
   Genes: none (spontaneous)

15. 3-isopropylmalate dehydratase (IPPMIa), EC 4.2.1.33
   3-Carboxy-2-hydroxy-4-methylpentanoate ⇌ 2-Isopropylmaleate + H2O  (cytosol)
   Genes: WP_093192839.1 and WP_093192840.1

16. L-threonine deaminase (THRD_L), EC 4.3.1.19
   L-Threonine → 2-Oxobutanoate + Ammonium  (cytosol)
   Genes: WP_093192864.1 or WP_093193524.1

17. 2-aceto-2-hydroxybutanoate synthase (ACHBS), EC 2.2.1.6
   2-Oxobutanoate + H+ + Pyruvate → (S)-2-Aceto-2-hydroxybutanoate + CO2  (cytosol)
   Genes: WP_093192833.1 and WP_093192835.1

18. Ketol-acid reductoisomerase (2-Acetolactate) (KARA2), EC 1.1.1.86
   (S)-2-Aceto-2-hydroxybutanoate + H+ + Nicotinamide adenine dinucleotide phosphate - reduced ⇌ (R)-2,3-Dihydroxy-3-methylpentanoate + Nicotinamide adenine dinucleotide phosphate  (cytosol)
   Genes: WP_093192836.1

19. Dihydroxy-acid dehydratase (2,3-dihydroxy-3-methylpentanoate) (DHAD2), EC 4.2.1.9
   (R)-2,3-Dihydroxy-3-methylpentanoate → (S)-3-Methyl-2-oxopentanoate + H2O  (cytosol)
   Genes: WP_093194256.1